Non-phosphorylated Entner-Doudoroff pathway in Eubacterium callanderi KIST612

Genome GCF_000152245.2 (Clostridia); 8 of 11 orthologous groups present.

- Gdh, Glucose 1-dehydrogenase (COG1063; EC 1.1.1.47): ELI_RS00200 (WP_242835455.1, 357 aa), ELI_RS00240 (WP_013378414.1, 347 aa), ELI_RS00245 (WP_013378415.1, 350 aa), ELI_RS01885 (WP_013378767.1, 423 aa), ELI_RS07190 (WP_013379942.1, 345 aa), ELI_RS13090 (WP_227163023.1, 331 aa), ELI_RS18905 (WP_013382486.1, 343 aa)
- Gnl, Gluconolactonase (COG3386; EC 3.1.1.17): ELI_RS12905 (WP_013381223.1, 296 aa)
- GntF, Gluconate kinase (COG1070; EC 2.7.1.12): ELI_RS00210 (WP_013378408.1, 521 aa), ELI_RS01900 (WP_013378771.1, 503 aa), ELI_RS02315 (WP_013378864.1, 499 aa), ELI_RS02325 (WP_013378866.1, 510 aa), ELI_RS02565 (WP_013378921.1, 514 aa), ELI_RS06990 (WP_013379899.1, 514 aa), ELI_RS08020 (WP_013380137.1, 519 aa), ELI_RS08040 (WP_013380142.1, 507 aa), ELI_RS08085 (WP_013380152.1, 496 aa), ELI_RS08480 (WP_013380247.1, 508 aa), ELI_RS09310 (WP_013380447.1, 515 aa), ELI_RS10105 (WP_013380619.1, 508 aa), ELI_RS12590 (WP_013381167.1, 499 aa), ELI_RS13275 (WP_013381315.1, 516 aa), ELI_RS15315 (WP_041689915.1, 501 aa), ELI_RS17555 (WP_013382173.1, 506 aa), ELI_RS17865 (WP_013382249.1, 518 aa)
- Gad, Gluconate dehydratase (COG4948; EC 4.2.1.39): ELI_RS05400 (WP_013379535.1, 354 aa)
- CutA, Glyceraldehyde dehydrogenase large chain (COG1529; EC 1.2.99.8): ELI_RS10715 (WP_013380753.1, 856 aa)
- CutC, Glyceraldehyde dehydrogenase small chain (COG2080; EC 1.2.99.8): ELI_RS10715 (WP_013380753.1, 856 aa)
- GckA, Glycerate 2-kinase (COG2379; EC 2.7.1.165): ELI_RS10045 (WP_013380605.1, 411 aa)
- GarK, Glycerate 2-kinase (COG1929; EC 2.7.1.165): ELI_RS11500 (WP_041690260.1, 379 aa)
Not found in this genome: Gld (COG2303), GntK (COG3265), CutB (COG1319)
